One subsystem of Pfuscoglaucum (Penicillium-GEMs), a genome-scale metabolic model of Penicillium fuscoglaucum: 5 reactions and 4 genes.
The model file names no subsystems; reactions are grouped by the subsystem or pathway that their identifiers have in BiGG, VMH, KEGG or MetaCyc, so a group may be only a fragment of its pathway.

reaction | equation | compartment | EC | gene rule | PMID
no name ENZRXN-22745 | H+ + 6-methylsalicylate → 3-methylphenol + CO2 | CCO-CYTOSOL | - | PfusFM041S025-1g05069 | -
no name ENZRXN-22748 | oxygen + H+ + 3-methylphenol + NADPH → H2O + 3-hydroxybenzyl alcohol + NADP+ | CCO-CYTOSOL | - | PfusFM041S025-1g05070 | -
no name ENZRXN-22747 | 3-hydroxybenzyl alcohol + NADPH + H+ + oxygen → NADP+ + gentisyl alcohol + H2O | CCO-CYTOSOL | - | PfusFM041S018-2g04040 | -
no name ENZRXN-22746 | NADPH + 3-methylphenol + H+ + oxygen → NADP+ + toluquinol + H2O | CCO-CYTOSOL | - | PfusFM041S018-2g04040 | -
no name ENZRXN-22750 | NADP+ + isoepoxydon → NADPH + phyllostine + H+ | CCO-CYTOSOL | - | PfusFM041S025-1g05062 | -

Genes: PfusFM041S025-1g05069, PfusFM041S018-2g04040, PfusFM041S025-1g05062, PfusFM041S025-1g05070

Subsystem: patulin biosynthesis